Pathway: Biosynthesis of various plant secondary metabolites - Streptomyces parvulus
KEGG pathway spav00999
Organism: Streptomyces parvulus (Prokaryotes > Bacteria > Actinomycetota > Streptomyces)
Genes are placed on KEGG's reference pathway by orthology. The organism may not use every step.
Class: Metabolism > Biosynthesis of other secondary metabolites

[Reactions]
  L-Methionine => S-Adenosyl-L-methionine. Orthophosphate + Diphosphate + S-Adenosyl-L-methionine <=> ATP + L-Methionine + H2O (R00177, EC 2.5.1.6). Catalysed by S-adenosylmethionine synthetase: Spa2297_05550, Spa2297_32795.
  cis-beta-D-Glucosyl-2-hydroxycinnamate => cis-2-Hydroxycinnamate. cis-beta-D-Glucosyl-2-hydroxycinnamate + H2O <=> cis-2-Hydroxycinnamate + D-Glucose (R04998, EC 3.2.1.21). Catalysed by beta-glucosidase: Spa2297_10070, Spa2297_27510, Spa2297_31185, Spa2297_32915; beta-glucosidase: Spa2297_01050, Spa2297_10660, Spa2297_11870, Spa2297_27540.
